# DNA replication - Bacteroides cellulosilyticus
KEGG pathway bcel03030
Organism: Bacteroides cellulosilyticus (Prokaryotes > Bacteria > Bacteroidota > Bacteroides)
Derived from the reference map by orthology, which does not show that the pathway is active here.
Class: Genetic Information Processing > Replication and repair

[Genes]
- BcellWH2_03224: hypothetical protein [K02342; EC 2.7.7.7]
- exoX (BcellWH2_05067): Exodeoxyribonuclease 10 [K02342; EC 2.7.7.7]
- dnaE (BcellWH2_03850): DNA polymerase III subunit alpha [K02337; EC 2.7.7.7]
- dnaX_1 (BcellWH2_01941): DNA polymerase III subunit tau [K02343; EC 2.7.7.7]
- dnaX_2 (BcellWH2_03576): DNA polymerase III subunit tau [K02341; EC 2.7.7.7]
- BcellWH2_05368: DNA polymerase III subunit delta [K02340; EC 2.7.7.7]
- dnaN (BcellWH2_05066): DNA polymerase III subunit beta [K02338; EC 2.7.7.7]
- dnaC (BcellWH2_00527): Replicative DNA helicase [K02314; EC 5.6.2.3]
- dnaG (BcellWH2_01757): DNA primase [K02316; EC 2.7.7.101]
- ssb (BcellWH2_01056): Single-stranded DNA-binding protein [K03111]
- rnhA (BcellWH2_02448): Ribonuclease H [K03469; EC 3.1.26.4]
- rnhB (BcellWH2_02400): Ribonuclease HII [K03470; EC 3.1.26.4]
- polA (BcellWH2_02682): DNA polymerase I [K02335; EC 2.7.7.7]
- ligA (BcellWH2_05362): DNA ligase [K01972; EC 6.5.1.2]
